Heparan sulfate degradation in Bacteroides thetaiotaomicron ERR1022459
Subsystem of AGORA2 Bacteroides thetaiotaomicron ERR1022459, a genome-scale metabolic model of Bacteroides thetaiotaomicron ERR1022459, version 2.01. It holds 16 reactions.

reaction | equation | compartment | EC | gene rule | PMID
GAM2STASE_HS1pp: N-sulfoglucosamine sulfohydrolase, heparin degradation, periplasmatic | Glucosamine 2,6-sulfate + 2 H2O -> D-Glucosamine + H+ + 2 sulfate | periplasm | - | - | -
IDOURASE_HS1pp: Iduronidase, heparin degradation, periplasmatic | H2O + Heparan sulfate degradation product 1 -> Heparan sulfate degradation product 3 + L-iduronate | periplasm | - | - | -
AS6TASE_HS1pp: N-acetylglucosamine-6-sulfatase, heparin degradation, periplasmatic | 2 H2O + Heparan sulfate degradation product 3 -> 2 H+ + Heparan sulfate degradation product 4 + 2 sulfate | periplasm | - | - | -
AS3TASE_HS1pp: N-acetylglucosamine-3-sulfatase, heparin degradation, periplasmatic | H2O + Heparan sulfate degradation product 4 -> H+ + Heparan sulfate degradation product 5 + sulfate | periplasm | - | - | -
GAM2STASE_HS2pp: N-sulfoglucosamine sulfohydrolase, heparin degradation, periplasmatic | 2 H2O + Heparan sulfate degradation product 5 -> 2 H+ + Heparan sulfate degradation product 6 + 2 sulfate | periplasm | - | - | -
GLCNACASE_HS1pp: Alpha-N-acetylglucosaminidase, heparin degradation, periplasmatic | 2 H2O + 2 H+ + Heparan sulfate degradation product 6 -> 2 D-Glucosamine + D-glucuronate | periplasm | - | - | -
IDOURASE_HS3pp: Iduronidase, heparin degradation, periplasmatic | H2O + Heparan sulfate degradation product 14 -> Heparan sulfate degradation product 15 + L-iduronate | periplasm | - | - | -
GALASE_HSepp: Extracellular beta-galactosidase, heparin degradation, periplasmatic | 2 H2O + Heparan sulfate degradation product 15 -> 2 D-Galactose + Undegradable product Heparan sulfate | periplasm | - | - | -
IS2TASE_HS1pp: Iduronate 2-sulfatase, heparin degradation, periplasmatic | 2 H2O + Heparan sulfate degradation product 2 -> 4 H+ + Heparan sulfate degradation product 7 + 2 sulfate | periplasm | - | - | -
IDOURASE_HS2pp: Iduronidase, heparin degradation, periplasmatic | H2O + Heparan sulfate degradation product 7 -> Heparan sulfate degradation product 8 + L-iduronate | periplasm | - | - | -
AS6TASE_HS2pp: N-acetylglucosamine-6-sulfatase, heparin degradation, periplasmatic | H2O + Heparan sulfate degradation product 8 -> H+ + Heparan sulfate degradation product 9 + sulfate | periplasm | - | - | -
AS3TASE_HS2pp: N-acetylglucosamine-3-sulfatase, heparin degradation, periplasmatic | H2O + Heparan sulfate degradation product 9 -> H+ + Heparan sulfate degradation product 10 + sulfate | periplasm | - | - | -
GAM2STASE_HS3pp: N-sulfoglucosamine sulfohydrolase, heparin degradation, periplasmatic | H2O + Heparan sulfate degradation product 10 -> H+ + Heparan sulfate degradation product 11 + sulfate | periplasm | - | - | -
GLCNACASE_HS2pp: Alpha-N-acetylglucosaminidase, heparin degradation, periplasmatic | H2O + H+ + Heparan sulfate degradation product 11 -> D-Glucosamine + Heparan sulfate degradation product 12 | periplasm | - | - | -
IS2TASEpp: Iduronate 2-sulfatase, periplasmatic | Dimer GalNAc-IdoA2S + H2O -> Dimer GalNAc-IdoA + H+ + sulfate | periplasm | - | - | -
IDOURASEpp: L-iduronidase, periplasmatic | Dimer GalNAc-IdoA + H2O -> N-acetyl-D-galactosamine + L-iduronate | periplasm | - | - | -